Malonyl-CoA biosynthesis in Sphingomonas jatrophae

Class: Lipid metabolism. Proteins placed by automatic annotation (unreviewed entries).

Sub-pathway: malonyl-CoA from acetyl-CoA
Step 1 of 1: biotin carboxylase (EC 6.3.4.14). Genes: SAMN05192580_1468 (A0A1I6K984)
  N(6)-biotinyl-L-lysyl-[protein] + hydrogencarbonate + ATP = N(6)-carboxybiotinyl-L-lysyl-[protein] + ADP + phosphate + H(+) [RHEA:13501]
Step 1 of 1: acetyl-CoA carboxytransferase (EC 2.1.3.15). Genes: accA (SAMN05192580_0790, A0A1I6JSJ8), accD (SAMN05192580_0810, A0A1I6JSX3)
  N(6)-carboxybiotinyl-L-lysyl-[protein] + acetyl-CoA = N(6)-biotinyl-L-lysyl-[protein] + malonyl-CoA [RHEA:54728]
